One subsystem of EMBL GEMs Clostridium ultunense DSM 10521, a genome-scale metabolic model of Clostridium ultunense DSM 10521: 7 reactions and 5 genes.
The model file names no subsystems; reactions are grouped by the subsystem or pathway that their identifiers have in BiGG, VMH, KEGG or MetaCyc, so a group may be only a fragment of its pathway.

1. Tetrahydrodipicolinate acetyltransferase, EC 2.3.1.-, 2.3.1.89
   Acetyl-CoA + H2O + 2,3,4,5-Tetrahydrodipicolinate => CoA + N Acetyl L 2 amino 6 oxopimelate  (cytosol)
   Genes: CUL_RS0115200 [WP_025642545_1]

2. Acetyl L L diaminopimelate aminotransferase
   L-Glutamate + N Acetyl L 2 amino 6 oxopimelate => 2-Oxoglutarate + N6 Acetyl LL 2 6 diaminopimelate  (cytosol)

3. N6 acetyl LL 2 6 diaminoheptanedioate amidohydrolase
   H2O + N6 Acetyl LL 2 6 diaminopimelate <=> LL-2,6-Diaminoheptanedioate + Acetate  (cytosol)
   Genes: CUL_RS0114080 [WP_005585616_1]

4. D alanyl aminopeptidase, EC 3.4.13.22
   D-Alanyl-D-alanine + H2O => 2 D-Alanine  (extracellular space)
   Genes: CUL_RS0106170 [WP_025640839_1]

5. Imidazolonepropionase, EC 3.5.2, 3.5.2.7
   H2O + 4-Imidazolone-5-propanoate => N-Formimidoyl-L-glutamate  (cytosol)
   Genes: hutI [WP_005584222_1]

6. O succinylhomoserine lyase  methanethiol, EC 4.2.99.9
   O-Succinyl-L-homoserine + Methanethiol => H+ + L-Methionine + Succinate  (cytosol)

7. Tryptophanase  L cysteine, EC 4.4.1.1, 4.4.1.28, 4.4.1.8
   L-Cysteine + H2O => H+ + Hydrogen sulfide + Ammonium + Pyruvate  (cytosol)
   Genes: CUL_RS0105245 [WP_025640732_1]

Subsystem: Amino acids and related molecules